A KEGG organism pathway
Organism: Coprobacter secundus subsp. similis (Prokaryotes > Bacteria > Bacteroidota > Coprobacter)
Derived from the reference map by orthology, which does not show that the pathway is active here.

[Reaction sequence 1]
1) D-Fructose 6-phosphate <=> D-Mannose 6-phosphate. D-Mannose 6-phosphate <=> D-Fructose 6-phosphate (R00772, EC 5.3.1.8). Catalysed by mannose-6-phosphate isomerase: Cop2CBH44_07640.
2) D-Mannose 6-phosphate <=> D-Mannose 1-phosphate (R01818, EC 5.4.2.8). Catalysed by phosphomannomutase: Cop2CBH44_09570.
3) D-Mannose 1-phosphate => GDP-mannose. GTP + D-Mannose 1-phosphate <=> Diphosphate + GDP-mannose (R00885, EC 2.7.7.13). Catalysed by mannose-1-phosphate guanylyltransferase: Cop2CBH44_29360, Cop2CBH44_14210, Cop2CBH44_24030.

[Reaction sequence 2]
1) GDP-mannose => GDP-4-dehydro-6-deoxy-D-mannose. GDP-mannose <=> GDP-4-dehydro-6-deoxy-D-mannose + H2O (R00888, EC 4.2.1.47). Catalysed by GDPmannose 4,6-dehydratase: gmd_2 (Cop2CBH44_29380), gmd_1 (Cop2CBH44_14190).
2) GDP-4-dehydro-6-deoxy-D-mannose => GDP-L-fucose. GDP-L-fucose + NADP+ <=> GDP-4-dehydro-6-deoxy-D-mannose + NADPH + H+ (R05692, EC 1.1.1.271). Catalysed by GDP-L-fucose synthase: fcl_2 (Cop2CBH44_29370), fcl_1 (Cop2CBH44_14180).

[Further reactions]
* D-Fructose => D-Fructose 6-phosphate. ATP + D-Fructose <=> ADP + D-Fructose 6-phosphate (R00760, EC 2.7.1.4). Catalysed by fructokinase: Cop2CBH44_21940, Cop2CBH44_24420.
* D-Fructose 6-phosphate => D-Fructose 1,6-bisphosphate. ATP + D-Fructose 6-phosphate <=> ADP + D-Fructose 1,6-bisphosphate (R00756, EC 2.7.1.11). Catalysed by 6-phosphofructokinase 1: pfkA (Cop2CBH44_18170).
* D-Fructose 1,6-bisphosphate => D-Fructose 6-phosphate. D-Fructose 1,6-bisphosphate + H2O <=> D-Fructose 6-phosphate + Orthophosphate (R00762, EC 3.1.3.11). Catalysed by fructose-1,6-bisphosphatase III: fbp (Cop2CBH44_28590).
* D-Fructose 6-phosphate <=> D-Fructose 1,6-bisphosphate. Diphosphate + D-Fructose 6-phosphate <=> Orthophosphate + D-Fructose 1,6-bisphosphate (R00764, EC 2.7.1.90). Catalysed by diphosphate-dependent phosphofructokinase: pfp (Cop2CBH44_14640).
* D-Fructose 1,6-bisphosphate <=> D-Glyceraldehyde 3-phosphate. D-Fructose 1,6-bisphosphate <=> Glycerone phosphate + D-Glyceraldehyde 3-phosphate (R01068, EC 4.1.2.13). Catalysed by fructose-bisphosphate aldolase, class II: fbaA (Cop2CBH44_29080), Cop2CBH44_18500; fructose-bisphosphate aldolase, class I: Cop2CBH44_09100.
* D-Glyceraldehyde 3-phosphate <=> Glycerone phosphate (R01015, EC 5.3.1.1). Catalysed by triosephosphate isomerase (TIM): tpiA (Cop2CBH44_09740).
* D-Fructose 1-phosphate <=> Glycerone phosphate + D-Glyceraldehyde (R02568, EC 4.1.2.13). Catalysed by fructose-bisphosphate aldolase, class II: fbaA, Cop2CBH44_18500; fructose-bisphosphate aldolase, class I: Cop2CBH44_09100.
* 1,4-beta-D-Mannan => D-Mannose. 1,4-beta-D-Mannan + (n-1) H2O <=> n D-Mannose (R01332, EC 3.2.1.78). Catalysed by mannan endo-1,4-beta-mannosidase: Cop2CBH44_30820.
* L-Rhamnose <=> L-Rhamnulose (R02437, EC 5.3.1.14). Catalysed by L-rhamnose isomerase: rhaA (Cop2CBH44_09450).
* L-Rhamnulose => L-Rhamnulose 1-phosphate. ATP + L-Rhamnulose <=> ADP + L-Rhamnulose 1-phosphate (R03014, EC 2.7.1.5). Catalysed by rhamnulokinase: rhaB (Cop2CBH44_09440), Cop2CBH44_14960.
* L-Rhamnulose 1-phosphate => (S)-Lactaldehyde + Glycerone phosphate. L-Rhamnulose 1-phosphate <=> Glycerone phosphate + (S)-Lactaldehyde (R02263, EC 4.1.2.19). Catalysed by rhamnulose-1-phosphate aldolase: rhaD (Cop2CBH44_09470).
* L-Fucose <=> L-Fuculose (R03163, EC 5.3.1.25, 5.3.1.3). Catalysed by L-fucose/D-arabinose isomerase: fucI_2 (Cop2CBH44_30610), fucI_1 (Cop2CBH44_14930).
* D-Allose 6-phosphate <=> D-Allulose 6-phosphate (R09030, EC 5.3.1.6). Catalysed by ribose 5-phosphate isomerase B: Cop2CBH44_30500.

[Compounds on the reference map, across all species]
D-Fructose 6-phosphate; D-Fructose; GDP-mannose; Glycerone phosphate; D-Glyceraldehyde 3-phosphate; D-Mannose; (S)-Lactate; L-Sorbose; alpha-D-Glucose; D-Mannose 6-phosphate; GDP-L-fucose; D-Fructose 1,6-bisphosphate; Mannitol; (S)-Lactaldehyde; Mannan; L-Rhamnose; D-Glyceraldehyde; D-Mannose 1-phosphate; D-Mannitol 1-phosphate; beta-D-Fructose 2,6-bisphosphate; D-Sorbitol; L-Rhamnulose; GDP-D-mannuronate; L-Fucose; D-Fructose 1-phosphate; Sorbitol 6-phosphate; L-Fuculose 1-phosphate; L-Rhamnulose 1-phosphate; GDP-4-dehydro-6-deoxy-D-mannose; Fructan; D-Allose; L-Fuconate; L-Fuculose; (Alginate)n; L-Rhamnonate; L-Rhamnofuranose; 1,4-beta-D-Mannan; Sorbose 1-phosphate; D-Allose 6-phosphate; GDP-6-deoxy-D-talose; L-Fucose 1-phosphate; L-Rhamnono-1,4-lactone; GDP-6-deoxy-D-mannose; beta-D-Fructose 2-phosphate; 2-Dehydro-3-deoxy-L-fuconate; 2-Dehydro-3-deoxy-L-rhamnonate; (beta-D-Mannuronate)n; Oligouronide with 4-deoxy-alpha-L-erythro-hex-4-enopyranuronosyl group; ADP-mannose; 2-(alpha-D-Mannosyl)-3-phosphoglycerate; 2-O-(alpha-D-Mannosyl)-D-glycerate; L-Fucono-1,5-lactone; D-Allulose 6-phosphate; 2,4-Diketo-3-deoxy-L-fuconate; beta-L-Fucopyranose

This pathway is Fructose and mannose metabolism - Coprobacter secundus subsp. similis.
KEGG pathway copr00051
Class: Metabolism > Carbohydrate metabolism

[Modules complete in this genome]
* GDP-L-Fuc biosynthesis, GDP-Man => GDP-L-Fuc (M01016)
* GDP-Man biosynthesis, Fru-6P => GDP-Man (M01000)

[Related pathways]
* Glycolysis / Gluconeogenesis; Galactose metabolism; Ascorbate and aldarate metabolism; Amino sugar and nucleotide sugar metabolism; Pyruvate metabolism
